Pathway: Quorum sensing - Neobacillus drentensis
KEGG pathway ndt02024
Organism: Neobacillus drentensis (Prokaryotes > Bacteria > Bacilli > Neobacillus)
Derived from the reference map by orthology, which does not show that the pathway is active here.
Class: Cellular Processes > Cellular community - prokaryotes

Interactions and regulation (reference wiring, genes placed by orthology):
  Key: -> activation, -| inhibition, => induced expression, =| repressed expression, --- binding, -+- dissociation, ..> indirect effect, -/- lost interaction, ... state change.
  L1999_23600 [luxS] is linked to R-THMF (relation type not given)
  R-THMF is linked to L1999_27390 [lsrR] (relation type not given)
  L1999_27390 [lsrR] =| L1999_27385 [lsrA]; lsrB/L1999_07385 [lsrB]; L1999_27380 [lsrC]; L1999_27375 [lsrD]; lsrF; lsrK; L1999_27390 [lsrR]
  L1999_28640 [spo0F] -> spo0A (phosphorylation)
  L1999_22410 [spo0B] -> spo0A (phosphorylation)

Genes:
  L1999_23600: S-ribosylhomocysteine lyase [K07173; EC 4.4.1.21]
  hfq (L1999_09210): RNA chaperone Hfq [K03666]
  trpE (L1999_19475): anthranilate synthase component I [K01657; EC 4.1.3.27]
  L1999_19470: aminodeoxychorismate/anthranilate synthase component II [K01658; EC 4.1.3.27]
  L1999_26000: glycosyltransferase family 2 protein [K12990; EC 2.4.1.-]
  L1999_26005: glycosyltransferase family 2 protein [K12990; EC 2.4.1.-]
  L1999_07385: autoinducer 2 ABC transporter substrate-binding protein [K10555]
  lsrB (L1999_27370): autoinducer 2 ABC transporter substrate-binding protein LsrB [K10555]
  L1999_27380: sugar ABC transporter permease [K10556]
  L1999_27375: autoinducer 2 import system permease LsrD [K10557]
  L1999_27385: sugar ABC transporter ATP-binding protein [K10558]
  lsrK (L1999_27395): autoinducer-2 kinase [K11216; EC 2.7.1.189]
  L1999_27390: sugar-binding transcriptional regulator [K11531]
  lsrF (L1999_27365): 3-hydroxy-5-phosphonooxypentane-2,4-dione thiolase [K08321; EC 2.3.1.245]
  L1999_01675: ABC transporter substrate-binding protein [K02055]
  L1999_01665: ABC transporter permease [K02053]
  L1999_01660: ABC transporter permease [K02054]
  L1999_01670: ABC transporter ATP-binding protein [K02052]
  L1999_10070: ABC transporter substrate-binding protein [K01999]
  L1999_23885: substrate-binding domain-containing protein [K01999]
  L1999_28925: ABC transporter substrate-binding protein [K01999]
  L1999_02715: ABC transporter substrate-binding protein [K01999]
  L1999_10075: branched-chain amino acid ABC transporter permease [K01997]
  L1999_23870: branched-chain amino acid ABC transporter permease [K01997]
  L1999_28920: branched-chain amino acid ABC transporter permease [K01997]
  L1999_10080: branched-chain amino acid ABC transporter permease [K01998]
  L1999_23865: branched-chain amino acid ABC transporter permease [K01998]
  L1999_28915: branched-chain amino acid ABC transporter permease [K01998]
  L1999_10085: ABC transporter ATP-binding protein [K01995]
  L1999_23880: ABC transporter ATP-binding protein [K01995]
  L1999_28910: ABC transporter ATP-binding protein [K01995]
  L1999_10090: ABC transporter ATP-binding protein [K01996]
  L1999_23875: ABC transporter ATP-binding protein [K01996]
  L1999_28905: ABC transporter ATP-binding protein [K01996]
  L1999_06030: fatty acid--CoA ligase family protein [K01897; EC 6.2.1.3]
  L1999_07425: long-chain fatty acid--CoA ligase [K01897; EC 6.2.1.3]
  L1999_11835: long-chain fatty acid--CoA ligase [K01897; EC 6.2.1.3]
  L1999_22835: AMP-binding protein [K01897; EC 6.2.1.3]
  L1999_18625: GTP cyclohydrolase II [K01497; EC 3.5.4.25]
  L1999_03605: GTP cyclohydrolase II [K01497; EC 3.5.4.25]
  ribD (L1999_03600): bifunctional diaminohydroxyphosphoribosylaminopyrimidine deaminase/5-amino-6-(5-phosphoribosylamino)uracil reductase RibD [K11752; EC 3.5.4.26, 1.1.1.193]
  L1999_03675: DMT family transporter [K09936]
  L1999_03685: DMT family transporter [K09936]
  L1999_11425: response regulator transcription factor [K14983]
  L1999_06340: peptide ABC transporter substrate-binding protein [K15580]
  L1999_26015: peptide ABC transporter substrate-binding protein [K15580]
  L1999_06345: ABC transporter permease [K15581]
  L1999_06350: ABC transporter permease [K15582]
  L1999_06355: ABC transporter ATP-binding protein [K15583]
  L1999_06360: ABC transporter ATP-binding protein [K10823]
  L1999_09065: ABC transporter ATP-binding protein [K10823]
  L1999_06310: ABC transporter substrate-binding protein [K02035]
  L1999_09045: ABC transporter substrate-binding protein [K02035]
  L1999_10720: ABC transporter substrate-binding protein [K02035]
  L1999_06315: ABC transporter permease [K02033]
  L1999_09050: ABC transporter permease [K02033]
  L1999_10725: ABC transporter permease [K02033]
  L1999_11305: ABC transporter permease subunit [K02033]
  L1999_13205: hypothetical protein [K02033]
  L1999_29255: ABC transporter permease subunit [K02033]
  L1999_05050: ABC transporter permease [K02033]
  L1999_05055: ABC transporter permease [K02034]
  L1999_06320: ABC transporter permease [K02034]
  L1999_09055: ABC transporter permease [K02034]
  L1999_10730: ABC transporter permease [K02034]
  L1999_05035: ABC transporter ATP-binding protein [K02031]
  L1999_06300: ABC transporter ATP-binding protein [K02031]
  L1999_09060: ABC transporter ATP-binding protein [K02031]
  L1999_10735: ABC transporter ATP-binding protein [K02031]
  L1999_05040: dipeptide ABC transporter ATP-binding protein [K02032]
  L1999_06305: dipeptide ABC transporter ATP-binding protein [K02032]
  yidC (L1999_19410): membrane protein insertase YidC [K03217]
  spoIIIJ (L1999_29510): YidC family membrane integrase SpoIIIJ [K03217]
  L1999_06050: competence protein ComK [K02250]
  L1999_14145: competence protein ComK [K02250]
  L1999_27665: competence protein ComK [K02250]
  secDF (L1999_22300): protein translocase subunit SecDF [K12257]
  secE (L1999_00605): preprotein translocase subunit SecE [K03073]
  secG (L1999_25390): preprotein translocase subunit SecG [K03075]
  secY (L1999_00780): preprotein translocase subunit SecY [K03076]
  yajC (L1999_22325): preprotein translocase subunit YajC [K03210]
  secA (L1999_25905): preprotein translocase subunit SecA [K03070; EC 7.4.2.8]
  ftsY (L1999_08550): signal recognition particle-docking protein FtsY [K03110]
  ffh (L1999_08560): signal recognition particle protein [K03106; EC 3.6.5.4]
  L1999_25950: response regulator transcription factor [K07692]
  L1999_28640: response regulator [K02490]
  L1999_22410: sporulation initiation phosphotransferase B [K06375; EC 2.7.-.-]
  spo0A (L1999_21190): sporulation transcription factor Spo0A [K07699]
  L1999_24825: helix-turn-helix domain-containing protein [K20480]
  L1999_10395: S8 family serine peptidase [K20486; EC 3.4.21.-]
